Mammaliicoccus sciuri Dog013

Carbohydrate-active enzymes of this genome, by CAZy family (locus or protein name [GenBank protein]).
Taxonomy ID: 1296
Lineage: cellular organisms; Bacteria; Bacillati; Bacillota; Bacilli; Caryophanales; Staphylococcaceae; Mammaliicoccus
Glycoside Hydrolases (GH) in 25 proteins; GlycosylTransferases (GT) in 26 proteins; Polysaccharide Lyases (PL) in 1 proteins; Carbohydrate Esterases (CE) in 2 proteins; Carbohydrate-Binding Modules (CBM) in 7 proteins

GH1
  P3T97_01755 [WQJ66161.1]
  P3T97_07800 (LacG) [WQJ64680.1]
  P3T97_12090 [WQJ65500.1]
  P3T97_01760 [WQJ66162.1]
  P3T97_11915 [WQJ65466.1]
GH2
  P3T97_02125 (UidA) [WQJ66232.1]
GH4
  P3T97_01890 [WQJ66188.1]
  P3T97_12395 [WQJ65558.1]
GH13
  P3T97_03550 [WQJ67168.1]
  P3T97_13540 (TreC) [WQJ65759.1]
GH25
  P3T97_12680 [WQJ67228.1]
GH31
  P3T97_05335 [WQJ66817.1]
GH32
  P3T97_04530 [WQJ66685.1]
GH35
  P3T97_12345 [WQJ65550.1]
GH73
  P3T97_09875 [WQJ65075.1]
  P3T97_05760 [WQJ66891.1]
  P3T97_02880 [WQJ67163.1]
GH101
  P3T97_09160 [WQJ64939.1]
GH170
  P3T97_02720 [WQJ66341.1]
  P3T97_02150 [WQJ66237.1]
GHnc
  P3T97_01855 [WQJ66181.1]
  P3T97_11695 [WQJ65423.1]
  P3T97_04425 [WQJ66664.1]
  P3T97_12225 [WQJ65527.1]
  P3T97_10280 [WQJ65152.1]
GT2
  P3T97_00355 [WQJ65896.1]
  P3T97_08815 [WQJ64872.1]
  P3T97_08480 [WQJ64813.1]
  P3T97_09750 [WQJ65051.1]
  P3T97_09810 [WQJ65063.1]
  P3T97_08750 [WQJ64859.1]
  P3T97_01935 [WQJ66196.1]
  P3T97_09780 [WQJ65057.1]
GT4
  P3T97_01915 [WQJ66193.1]
  P3T97_07450 (BshA) [WQJ64615.1]
  P3T97_09725 [WQJ65046.1]
  P3T97_00785 (GtfA) [WQJ65977.1]
  P3T97_09735 [WQJ65048.1]
  P3T97_01900 [WQJ66190.1]
  P3T97_09770 [WQJ65055.1]
  P3T97_01835 [WQJ66177.1]
GT8
  P3T97_00790 (GtfB) [WQJ65978.1]
GT26
  P3T97_09855 [WQJ65072.1]
GT28
  P3T97_10075 [WQJ65112.1]
  P3T97_07645 [WQJ64649.1]
GT51
  P3T97_06020 [WQJ66941.1]
  P3T97_05080 (SgtB) [WQJ66793.1]
  P3T97_07490 [WQJ64623.1]
GT119
  P3T97_04010 [WQJ66592.1]
  P3T97_09395 [WQJ64983.1]
GTnc
  P3T97_08400 [WQJ64797.1]
PL20
  P3T97_03430 (fragment) [WQJ66479.1]
CE4
  P3T97_00990 (IcaB) [WQJ66016.1]
CE9
  P3T97_05390 (NagA) [WQJ66827.1]
CBM50
  P3T97_07310 [WQJ64590.1]
  P3T97_10810 [WQJ65252.1]
  P3T97_10550 [WQJ65202.1]
CBM50+CBM50
  P3T97_02635 [WQJ66324.1]
  P3T97_03965 [WQJ66583.1]
  P3T97_11070 [WQJ65302.1]
CBM50+CBM50+CBM50
  P3T97_03590 [WQJ66509.1]